Path2Models BMID000000140992: Glycosaminoglycan degradation
Organism: Haliangium ochraceum (strain DSM 14365 / JCM 11303 / SMP-2)
2 reactions and 1 gene.
The model assigns no subsystems; reactions are grouped by the KEGG pathway of their KEGG reaction, so a group may be only a fragment of its pathway. Arrows are two-way because the pipeline did not curate directions.

1. R07809_c (MNXR17571_i), EC 3.2.1.52
   H2O + MNXM9280 ⇌ N-acetyl-D-galactosamine + MNXM9325  (intracellular)
   Genes: Hoch_1475
   KEGG R07809

2. R07810_c (MNXR17572_i), EC 3.2.1.52
   H2O + MNXM7904 ⇌ N-acetyl-D-galactosamine + MNXM9325  (intracellular)
   Genes: Hoch_1475
   KEGG R07810